Clusters of the STRING functional association network
Organism: Pseudomonas poae RE*1-1-14

This entry represents the C-terminal ligand binding domain of many members of the GntR family. This domain probably binds to a range of effector molecules that regulate the transcription of genes through the action of the N-terminal DNA-binding ...: AGE25217.1, AGE25515.1, AGE25984.1, AGE25985.1, AGE28392.1
Peroxiredoxin activity, and Reactive oxygen species metabolic process: AGE24606.1, ahpC, AGE25769.1, tpx, AGE27107.1, AGE27161.1, trxB, fur, AGE27639.1, AGE27998.1, AGE28033.1
Mixed, incl. LamB/YcsF family, and Allophanate hydrolase subunit 2: AGE27059.1, AGE27060.1, pxpA, AGE27468.1, AGE27469.1, AGE27470.1, AGE27471.1
Mixed, incl. Transcription regulator HTH, AraC- type, and Carotenoid metabolic process: AGE25696.1, AGE25697.1, AGE25698.1, AGE25699.1, AGE26012.1, AGE26013.1, AGE26164.1, AGE26165.1, AGE26166.1, AGE26529.1, AGE26530.1, AGE26531.1, AGE26532.1
Pyridine nucleotide-disulphide oxidoreductase, class-II, active site, and Peroxiredoxin, C-terminal: AGE24606.1, ahpC, AGE25769.1, AGE27161.1, trxB, AGE28033.1
Mixed, incl. PAS fold, and Carotenoid metabolic process: AGE25696.1, AGE25697.1, AGE25698.1, AGE25699.1, AGE26529.1, AGE26530.1, AGE26531.1, AGE26532.1
Mixed, incl. Rhamnose metabolism, and Sodium Bile acid symporter family: AGE26012.1, AGE26013.1, AGE26164.1, AGE26165.1, AGE26166.1
Mixed, incl. Polyketide cyclase/dehydrase, and Phosphoglycerate dehydrogenase activity: AGE25924.1, AGE25926.1, AGE25927.1, AGE25928.1, AGE25929.1
Mixed, incl. Purine nucleobase metabolic process, and Nucleobase transmembrane transporter activity: AGE24985.1, AGE25295.1, codB, AGE25416.1, AGE25417.1, AGE25962.1, AGE25963.1, AGE25965.1, AGE25969.1, AGE25970.1, AGE25971.1, AGE26181.1, AGE26182.1, AGE26183.1, AGE26617.1, uraH, AGE26619.1, uraD, alc, allA, AGE26623.1, AGE26762.1, xdhA, xdhB, xdhC, guaD, AGE26885.1, AGE26994.1, AGE26995.1, AGE27501.1, AGE27502.1, AGE27503.1, AGE27504.1, AGE27505.1, trmA, AGE28464.1, cytX, AGE28865.1, AGE28866.1, AGE28867.1, AGE28868.1, AGE28869.1
Mixed, incl. Purine nucleobase metabolic process, and [2Fe-2S]-binding: AGE24985.1, AGE25416.1, AGE25417.1, uraH, AGE26619.1, uraD, alc, allA, AGE26623.1, AGE26762.1, xdhA, xdhB, xdhC, guaD, AGE26885.1, AGE26994.1, AGE26995.1, AGE27501.1, AGE27502.1, AGE27503.1, AGE28464.1, AGE28865.1, AGE28866.1, AGE28867.1, AGE28868.1, AGE28869.1
Mixed, incl. Purine nucleobase metabolic process, and [2Fe-2S]-binding: AGE24985.1, AGE25416.1, AGE25417.1, uraH, AGE26619.1, uraD, alc, allA, AGE26623.1, AGE26762.1, xdhA, xdhB, xdhC, guaD, AGE26885.1, AGE26994.1, AGE26995.1, AGE27501.1, AGE27502.1, AGE27503.1, AGE28464.1
Mixed, incl. Aldehyde oxidase/xanthine dehydrogenase, and XdhC- CoxI: xdhA, xdhB, xdhC, guaD, AGE27501.1, AGE27502.1, AGE27503.1
Mixed, incl. Purine metabolism, and Hydroxyisourate hydrolase activity: uraH, AGE26619.1, uraD, alc, allA, AGE26623.1, AGE28464.1
Mixed, incl. YcdC-like protein, C-terminal region, and Xanthine transport: AGE28865.1, AGE28866.1, AGE28867.1, AGE28868.1, AGE28869.1
Mixed, incl. Cytosine permease, and Nitrate import: AGE25295.1, codB, AGE25962.1, AGE25963.1, AGE25965.1, AGE25969.1, AGE25970.1, AGE25971.1, AGE26181.1, AGE26182.1, AGE26183.1, cytX
Mixed, incl. Cytosine permease, and Amidohydrolase 3: AGE25295.1, codB, AGE26181.1, AGE26182.1, AGE26183.1, cytX
Mixed, incl. Nitrate import, and SnoaL-like domain: AGE25962.1, AGE25963.1, AGE25965.1, AGE25969.1, AGE25970.1, AGE25971.1
Mostly uncharacterized, incl. L,D-transpeptidase catalytic domain, and Transcription elongation factor GreA/GreB family: AGE25048.1, AGE25049.1, AGE25050.1, AGE25051.1, AGE25052.1, greB, AGE25054.1, AGE25055.1, AGE25056.1, AGE25057.1, AGE25058.1, AGE25558.1, AGE25559.1, AGE25629.1, AGE25630.1, AGE27250.1, AGE27251.1, AGE27252.1, AGE27253.1, AGE27254.1, AGE27480.1, AGE27481.1, AGE27482.1
Mixed, incl. L,D-transpeptidase catalytic domain, and NUDIX hydrolase domain: AGE25048.1, AGE25049.1, AGE25050.1, AGE25051.1, AGE25052.1, greB, AGE25054.1, AGE25055.1, AGE25056.1, AGE25057.1, AGE25058.1, AGE27250.1, AGE27251.1, AGE27252.1, AGE27253.1, AGE27254.1
Mostly uncharacterized, incl. Phospholipase activity, and Transcription elongation factor GreA/GreB: AGE25048.1, AGE25049.1, AGE25050.1, AGE25051.1, AGE25052.1, greB, AGE25054.1, AGE25055.1, AGE25056.1, AGE25057.1, AGE25058.1
Mixed, incl. Transcription elongation factor GreA/GreB, and ABC transporter: AGE25048.1, AGE25049.1, AGE25050.1, AGE25051.1, AGE25052.1, greB
Mixed, incl. Phospholipase activity, and Membrane component of ABC transporter, predicted: AGE25054.1, AGE25055.1, AGE25056.1, AGE25057.1, AGE25058.1
Mixed, incl. Gamma carbonic anhydrase-like, and L,D-transpeptidase catalytic domain: AGE27250.1, AGE27251.1, AGE27252.1, AGE27253.1, AGE27254.1
Bacterial regulatory helix-turn-helix protein, lysR family, and TRAM domain: AGE24154.1, AGE24503.1, AGE24649.1, AGE24774.1, AGE24885.1, AGE24966.1, AGE24971.1, AGE24981.1, AGE25072.1, AGE25230.1, AGE25330.1, AGE25337.1, AGE25408.1, AGE25495.1, AGE25573.1, AGE25574.1, azoR, AGE25576.1, AGE25649.1, AGE25658.1, AGE25660.1, AGE25704.1, AGE25866.1, AGE26269.1, AGE26401.1, AGE26454.1, AGE26506.1, AGE26509.1, AGE26520.1, AGE26548.1, AGE26565.1, AGE26613.1, rumA, AGE26756.1, AGE26757.1, AGE26758.1, AGE26771.1, AGE26772.1, AGE26773.1, AGE27062.1, AGE27065.1, AGE27066.1, AGE27382.1, AGE27387.1, AGE27880.1, AGE27953.1, AGE28190.1, AGE28206.1, AGE28207.1, AGE28313.1, AGE28322.1, AGE28384.1, AGE28386.1, AGE28511.1, AGE28652.1, AGE28775.1, AGE28860.1, AGE28870.1
Bacterial regulatory helix-turn-helix protein, lysR family: AGE24154.1, AGE24503.1, AGE24649.1, AGE24774.1, AGE24885.1, AGE24966.1, AGE24971.1, AGE24981.1, AGE25072.1, AGE25230.1, AGE25330.1, AGE25337.1, AGE25408.1, AGE25495.1, AGE25649.1, AGE25658.1, AGE25660.1, AGE25704.1, AGE25866.1, AGE26269.1, AGE26401.1, AGE26454.1, AGE26506.1, AGE26509.1, AGE26520.1, AGE26548.1, AGE26565.1, AGE26613.1, rumA, AGE26756.1, AGE26757.1, AGE26758.1, AGE27062.1, AGE27065.1, AGE27066.1, AGE27382.1, AGE27387.1, AGE27880.1, AGE27953.1, AGE28190.1, AGE28206.1, AGE28207.1, AGE28313.1, AGE28322.1, AGE28384.1, AGE28386.1, AGE28511.1, AGE28652.1, AGE28775.1, AGE28860.1, AGE28870.1
Bacterial regulatory helix-turn-helix protein, lysR family: AGE24154.1, AGE24503.1, AGE24649.1, AGE24774.1, AGE24885.1, AGE24966.1, AGE24971.1, AGE24981.1, AGE25072.1, AGE25230.1, AGE25330.1, AGE25337.1, AGE25408.1, AGE25495.1, AGE25649.1, AGE25658.1, AGE25660.1, AGE25704.1, AGE25866.1, AGE26269.1, AGE26401.1, AGE26454.1, AGE26520.1, AGE26548.1, AGE26565.1, AGE26613.1, AGE27062.1, AGE27065.1, AGE27066.1, AGE27382.1, AGE27387.1, AGE27880.1, AGE27953.1, AGE28190.1, AGE28206.1, AGE28207.1, AGE28313.1, AGE28322.1, AGE28511.1, AGE28652.1, AGE28775.1, AGE28860.1, AGE28870.1
Bacterial regulatory helix-turn-helix protein, lysR family: AGE24503.1, AGE24649.1, AGE24774.1, AGE24885.1, AGE24966.1, AGE24971.1, AGE24981.1, AGE25072.1, AGE25230.1, AGE25330.1, AGE25337.1, AGE25408.1, AGE25495.1, AGE25649.1, AGE25658.1, AGE25660.1, AGE25704.1, AGE25866.1, AGE26269.1, AGE26401.1, AGE26454.1, AGE26520.1, AGE26548.1, AGE26565.1, AGE26613.1, AGE27062.1, AGE27382.1, AGE27880.1, AGE27953.1, AGE28190.1, AGE28313.1, AGE28322.1, AGE28511.1, AGE28652.1, AGE28775.1, AGE28860.1, AGE28870.1
Bacterial regulatory helix-turn-helix protein, lysR family: AGE24649.1, AGE24774.1, AGE24966.1, AGE24971.1, AGE24981.1, AGE25072.1, AGE25230.1, AGE25330.1, AGE25408.1, AGE25495.1, AGE25658.1, AGE25660.1, AGE25704.1, AGE25866.1, AGE26401.1, AGE26520.1, AGE26548.1, AGE26565.1, AGE26613.1, AGE27382.1, AGE27880.1, AGE27953.1, AGE28190.1, AGE28313.1, AGE28322.1, AGE28511.1, AGE28652.1, AGE28860.1, AGE28870.1
LysR substrate binding domain: AGE24774.1, AGE24966.1, AGE24971.1, AGE24981.1, AGE25072.1, AGE25230.1, AGE25408.1, AGE25658.1, AGE25660.1, AGE25704.1, AGE25866.1, AGE26401.1, AGE26520.1, AGE26548.1, AGE26565.1, AGE26613.1, AGE27382.1, AGE27880.1, AGE27953.1, AGE28190.1, AGE28511.1, AGE28652.1
LysR substrate binding domain: AGE25072.1, AGE25230.1, AGE25408.1, AGE25660.1, AGE25866.1, AGE26401.1, AGE26520.1, AGE27382.1, AGE27880.1, AGE27953.1, AGE28190.1, AGE28652.1
Positive regulation of gene expression, and LysR substrate binding domain: AGE25230.1, AGE25660.1, AGE25866.1, AGE27880.1, AGE28652.1
LysR substrate binding domain: AGE24971.1, AGE25658.1, AGE25704.1, AGE26548.1, AGE28511.1
Mixed, incl. PBP superfamily domain, and Positive regulation of catabolic process: AGE24649.1, AGE25330.1, AGE25495.1, AGE28313.1, AGE28870.1
LysR substrate binding domain: AGE25337.1, AGE25649.1, AGE26269.1, AGE26454.1, AGE27062.1, AGE28775.1
Mixed, incl. Oxidoreductase activity, acting on a sulfur group of donors, disulfide as acceptor, and Redox-active center: htpX, msrB, AGE26274.1, AGE26551.1, AGE26635.1, AGE26636.1, AGE26637.1, dsbD, AGE26639.1, dsbG, msrA
Mixed, incl. Disulphide bond isomerase, DsbC/G, and Two-component sensor kinase N-terminal: AGE26636.1, AGE26637.1, dsbD, AGE26639.1, dsbG
Mostly uncharacterized, incl. CTP synthase, and Cobalt ion transport: AGE24889.1, AGE24890.1, AGE24891.1, AGE24892.1, AGE24893.1, AGE24894.1, AGE27051.1, AGE27052.1, AGE27053.1, AGE27055.1, AGE27056.1, AGE27057.1, AGE27058.1
Mixed, incl. CTP synthase, and Cobalt ion transport: AGE24893.1, AGE27051.1, AGE27052.1, AGE27053.1, AGE27055.1, AGE27056.1, AGE27057.1, AGE27058.1
Mixed, incl. HTH-type transcriptional regulator YidZ, PBP2 domain, and NAD(P)-binding domain: AGE24889.1, AGE24890.1, AGE24891.1, AGE24892.1, AGE24894.1
Mixed, incl. acetyl-CoA carboxylase activity, and Acyl transferase: AGE27882.1, madM, madL, mdcH, AGE27886.1, mdcE, AGE27888.1, mdcC, mdcB, mdcA, AGE27892.1, AGE27893.1
